# Protein translocation > peroxisome > PEX19 insertion system > PEX3-recruiting component PEX16

Organism: Brassica napus
Source: MapMan bin assignment (PLAZA 5.0)

Genes assigned to this bin (4):
A03p25310 A05p05650 C03p30200 C04p06610

Identifier: 23.4.2.3
Parent bin: Protein translocation > peroxisome > PEX19 insertion system
